D-Amino acid metabolism - Geomonas diazotrophica
KEGG pathway gnt00470
Organism: Geomonas diazotrophica (Prokaryotes > Bacteria > Thermodesulfobacteriota > Geomonas)
Projected from a reference pathway through KEGG orthologs, so not all of it need apply to this organism.
Class: Metabolism > Metabolism of other amino acids

Reactions:
* L-Alanine <=> D-Alanine (R00401, EC 5.1.1.1). Catalysed by alanine racemase: alr (KP003_16490).
* D-Alanine => D-Alanyl-D-alanine. ATP + 2 D-Alanine <=> ADP + Orthophosphate + D-Alanyl-D-alanine (R01150, EC 6.3.2.4). Catalysed by D-alanine-D-alanine ligase: KP003_01335.
* L-Aspartate <=> D-Aspartate (R00491, EC 5.1.1.13). Catalysed by aspartate racemase: KP003_13455.
* D-Glutamine => D-Glutamate. D-Glutamine + H2O <=> D-Glutamate + Ammonia (R01579, EC 3.5.1.2). Catalysed by phosphoribosylformylglycinamidine synthase subunit PurQ / glutaminase: KP003_10030.
* D-Glutamate => UDP-N-acetylmuramoyl-L-alanyl-D-glutamate. ATP + UDP-N-acetylmuramoyl-L-alanine + D-Glutamate <=> ADP + Orthophosphate + UDP-N-acetylmuramoyl-L-alanyl-D-glutamate (R02783, EC 6.3.2.9). Catalysed by UDP-N-acetylmuramoylalanine--D-glutamate ligase: murD (KP003_01310).
* L-Glutamate <=> D-Glutamate (R00260, EC 5.1.1.3). Catalysed by glutamate racemase: murI (KP003_00055).
* LL-2,6-Diaminoheptanedioate <=> meso-2,6-Diaminoheptanedioate (R02735, EC 5.1.1.7). Catalysed by diaminopimelate epimerase: dapF (KP003_00530).
* meso-2,6-Diaminoheptanedioate => L-Lysine. meso-2,6-Diaminoheptanedioate <=> L-Lysine + CO2 (R00451, EC 4.1.1.20). Catalysed by diaminopimelate decarboxylase: KP003_05945, KP003_11520, lysA (KP003_19555).
